A KEGG organism pathway
Organism: Streptococcus porcinus (Prokaryotes > Bacteria > Bacilli > Streptococcus)
Derived from the reference map by orthology, which does not show that the pathway is active here.

Reaction sequence 1 (genes listed for only part of it)
1) GTP => Formamidopyrimidine nucleoside triphosphate. GTP + H2O <=> Formamidopyrimidine nucleoside triphosphate (R00428, EC 3.5.4.16). Catalysed by GTP cyclohydrolase IA: folE (NCTC10925_01025).
2) Formamidopyrimidine nucleoside triphosphate => 2,5-Diaminopyrimidine nucleoside triphosphate. Formamidopyrimidine nucleoside triphosphate + H2O <=> 2,5-Diaminopyrimidine nucleoside triphosphate + Formate (R05046, EC 3.5.4.16). Catalysed by GTP cyclohydrolase IA: folE.
3) 2,5-Diaminopyrimidine nucleoside triphosphate <=> 2,5-Diamino-6-(5'-triphosphoryl-3',4'-trihydroxy-2'-oxopentyl)-amino-4-oxopyrimidine (R05048, EC 3.5.4.16). Catalysed by GTP cyclohydrolase IA: folE.
4) 2,5-Diamino-6-(5'-triphosphoryl-3',4'-trihydroxy-2'-oxopentyl)-amino-4-oxopyrimidine => 7,8-Dihydroneopterin 3'-triphosphate. 7,8-Dihydroneopterin 3'-triphosphate + H2O <=> 2,5-Diamino-6-(5'-triphosphoryl-3',4'-trihydroxy-2'-oxopentyl)-amino-4-oxopyrimidine (R04639, EC 3.5.4.16). Catalysed by GTP cyclohydrolase IA: folE.
5) 7,8-Dihydroneopterin 3'-triphosphate => Dihydroneopterin phosphate. Reaction R04638. No gene is listed for this step.
6) Dihydroneopterin phosphate => 7,8-Dihydroneopterin. Reaction R04621. No gene is listed for this step.
7) 7,8-Dihydroneopterin => 6-(Hydroxymethyl)-7,8-dihydropterin. 7,8-Dihydroneopterin <=> Glycolaldehyde + 6-(Hydroxymethyl)-7,8-dihydropterin (R03504, EC 4.1.2.25). Catalysed by 7,8-dihydroneopterin aldolase/epimerase/oxygenase: folQ (NCTC10925_01023).
8) 6-(Hydroxymethyl)-7,8-dihydropterin => 6-Hydroxymethyl-7,8-dihydropterin diphosphate. ATP + 6-(Hydroxymethyl)-7,8-dihydropterin <=> AMP + 6-Hydroxymethyl-7,8-dihydropterin diphosphate (R03503, EC 2.7.6.3). Catalysed by 2-amino-4-hydroxy-6-hydroxymethyldihydropteridine diphosphokinase: folK (NCTC10925_01022).
9) From the product of step 7: 6-(Hydroxymethyl)-7,8-dihydropterin => Dihydropteroate. 6-(Hydroxymethyl)-7,8-dihydropterin + 4-Aminobenzoate <=> Dihydropteroate + H2O (R03066, EC 2.5.1.15). Catalysed by dihydropteroate synthase: folP (NCTC10925_01024).
10) From the product of step 8: 6-Hydroxymethyl-7,8-dihydropterin diphosphate => Dihydropteroate. 6-Hydroxymethyl-7,8-dihydropterin diphosphate + 4-Aminobenzoate <=> Diphosphate + Dihydropteroate (R03067, EC 2.5.1.15). Catalysed by dihydropteroate synthase: folP.
11) Dihydropteroate => Dihydrofolate. ATP + Dihydropteroate + L-Glutamate <=> ADP + Orthophosphate + Dihydrofolate (R02237, EC 6.3.2.12, 6.3.2.17). Catalysed by dihydrofolate synthase / folylpolyglutamate synthase: folC1 (NCTC10925_01026).
12) Dihydrofolate <=> Tetrahydrofolate. Tetrahydrofolate + NAD+ <=> Dihydrofolate + NADH + H+ (R00936, EC 1.5.1.3). Catalysed by dihydrofolate reductase: dyr (NCTC10925_01055). Alternatively: Tetrahydrofolate + NADP+ <=> Dihydrofolate + NADPH + H+ (R00939, EC 1.5.1.3). Catalysed by dihydrofolate reductase: dyr.

Further reactions
- 7,8-Dihydroneopterin => 7,8-Dihydroxanthopterin. 7,8-Dihydroneopterin + Oxygen <=> 7,8-Dihydroxanthopterin + Formate + Glycolaldehyde (R11037, EC 1.13.11.81). Catalysed by 7,8-dihydroneopterin aldolase/epimerase/oxygenase: folQ.
- 7,8-Dihydroneopterin <=> 7,8-Dihydromonapterin (R11073, EC 5.1.99.8). Catalysed by 7,8-dihydroneopterin aldolase/epimerase/oxygenase: folQ.
- Dihydrofolate <=> Folate. Dihydrofolate + NAD+ <=> Folate + NADH + H+ (R02235, EC 1.5.1.3). Catalysed by dihydrofolate reductase: dyr.
- Folate => Tetrahydrofolate. Tetrahydrofolate + 2 NAD+ <=> Folate + 2 NADH + 2 H+ (R00937, EC 1.5.1.3). Catalysed by dihydrofolate reductase: dyr.
- Tetrahydrofolate <=> THF-L-glutamate. ATP + Tetrahydrofolate + L-Glutamate <=> ADP + Orthophosphate + THF-L-glutamate (R00942, EC 6.3.2.17). Catalysed by dihydrofolate synthase / folylpolyglutamate synthase: folC1.
- Folate => Tetrahydrofolate. Tetrahydrofolate + 2 NADP+ <=> Folate + 2 NADPH + 2 H+ (R00940, EC 1.5.1.3). Catalysed by dihydrofolate reductase: dyr.
- Dihydrofolate <=> Folate. Dihydrofolate + NADP+ <=> Folate + NADPH + H+ (R02236, EC 1.5.1.3). Catalysed by dihydrofolate reductase: dyr.
- 7,8-Dihydrobiopterin => Tetrahydrobiopterin. Tetrahydrobiopterin + NADP+ <=> 7,8-Dihydrobiopterin + NADPH + H+ (R11765, EC 1.5.1.3). Catalysed by dihydrofolate reductase: dyr.
- Chorismate => 4-Amino-4-deoxychorismate. Chorismate + L-Glutamine <=> 4-Amino-4-deoxychorismate + L-Glutamate (R01716, EC 2.6.1.85). Catalysed by para-aminobenzoate synthetase / 4-amino-4-deoxychorismate lyase: pabB (NCTC10925_00295).
- 4-Amino-4-deoxychorismate => 4-Aminobenzoate. 4-Amino-4-deoxychorismate <=> 4-Aminobenzoate + Pyruvate (R05553, EC 4.1.3.38). Catalysed by para-aminobenzoate synthetase / 4-amino-4-deoxychorismate lyase: pabB.
- THF-polyglutamate <=> THF-polyglutamate. ATP + THF-polyglutamate(n) + L-Glutamate <=> ADP + Orthophosphate + THF-polyglutamate(n+1) (R04241, EC 6.3.2.17). Catalysed by dihydrofolate synthase / folylpolyglutamate synthase: folC1.

This pathway is Folate biosynthesis - Streptococcus porcinus.
KEGG pathway spoc00790
Class: Metabolism > Metabolism of cofactors and vitamins
